Glyoxylate cycle in Arthrobacter nitrophenolicus

Class: Carbohydrate metabolism. Proteins placed by automatic annotation (unreviewed entries).

Sub-pathway: (S)-malate from isocitrate
Step 2 of 2: malate synthase (EC 2.3.3.9). Genes: G205_15997 (L8TM68), G205_15845 (L8TQ77)
  glyoxylate + acetyl-CoA + H2O = (S)-malate + CoA + H(+) [RHEA:18181]
